Organism: Beta vulgaris subsp. vulgaris
Source: MapMan bin assignment (MapMan store resource 534)

Kinase (2):
bv_008960_oryd, bv_008970_jjsa

Transporter (1):
bv1_016650_zdjm

MapMan bin: Secondary metabolism > terpenoids > methylerythritol phosphate (MEP) pathway > 1-deoxy-d-xylulose 5-phosphate import
Identifier: 9.1.2.1
Parent bin: Secondary metabolism > terpenoids > methylerythritol phosphate (MEP) pathway
Child terms with annotated genes: Secondary metabolism > terpenoids > methylerythritol phosphate (MEP) pathway > 1-deoxy-d-xylulose 5-phosphate import > D-xylulose kinase (2); Secondary metabolism > terpenoids > methylerythritol phosphate (MEP) pathway > 1-deoxy-d-xylulose 5-phosphate import > D-xylulose 5-phosphate transporter (1)
